Cationic antimicrobial peptide (CAMP) resistance - Bradyrhizobium symbiodeficiens
KEGG pathway bsym01503
Organism: Bradyrhizobium symbiodeficiens (Prokaryotes > Bacteria > Alphaproteobacteria > Bradyrhizobium)
The steps and any description are KEGG's general ones. This genome's genes are matched to them by orthology.
Class: Human Diseases > Drug resistance: antimicrobial

Interactions and regulation (reference wiring, genes placed by orthology)
* CIT39_21350 [prtC] inhibits LL-37.
* CIT39_03335 [acrA]/CIT39_26485 [acrA]/CIT39_08255 [acrA] binds CIT39_26480 [acrB]/CIT39_03340 [acrB].
* The complex of CIT39_03335 [acrA]/CIT39_26485 [acrA]/CIT39_08255 [acrA] + CIT39_26480 [acrB]/CIT39_03340 [acrB] binds CIT39_08785 [tolC]/CIT39_14175 [tolC].
* lpxA activates KDO2-lipid A.

Genes
* CIT39_21350: M10 family metallopeptidase C-terminal domain-containing protein [K01406; EC 3.4.24.40]
* CIT39_29890: N-acetylmuramoyl-L-alanine amidase [K01448; EC 3.5.1.28]
* CIT39_13295: N-acetylmuramoyl-L-alanine amidase [K01448; EC 3.5.1.28]
* CIT39_09220: Do family serine endopeptidase [K04771; EC 3.4.21.107]
* CIT39_23350: Do family serine endopeptidase [K04771; EC 3.4.21.107]
* CIT39_06715: Do family serine endopeptidase [K04771; EC 3.4.21.107]
* CIT39_03335: efflux RND transporter periplasmic adaptor subunit [K03585]
* CIT39_26485: efflux RND transporter periplasmic adaptor subunit [K03585]
* CIT39_08255: efflux RND transporter periplasmic adaptor subunit [K03585]
* CIT39_26480: multidrug efflux RND transporter permease subunit [K18138]
* CIT39_03340: multidrug efflux RND transporter permease subunit [K18138]
* CIT39_08785: TolC family outer membrane protein [K12340]
* CIT39_14175: TolC family outer membrane protein [K12340]
* lpxA (CIT39_15975): acyl-ACP--UDP-N-acetylglucosamine O-acyltransferase [K00677; EC 2.3.1.129]
